Organism: Triticum dicoccoides
Source: MapMan bin assignment (PLAZA 5.0)

Genes assigned to this bin (2):
- TRIDC4BG014570
- LOC119286533 (protein TPLATE-like)

MapMan bin: Vesicle trafficking > post-Golgi trafficking > clathrin coated vesicle (CCV) machinery > TPLATE cargo co-adaptor complex > component TPLATE
Identifier: 22.3.1.7.1
Parent bin: Vesicle trafficking > post-Golgi trafficking > clathrin coated vesicle (CCV) machinery > TPLATE cargo co-adaptor complex
